Path2Models BMID000000141419: Valine, leucine and isoleucine degradation
Organism: Plasmodium yoelii yoelii 17XNL
12 reactions and 11 genes.
The model assigns no subsystems; reactions are grouped by the KEGG pathway of their KEGG reaction, so a group may be only a fragment of its pathway. Arrows are two-way because the pipeline did not curate directions.

1. Acetyl-CoA:acetyl-CoA C-acetyltransferase, EC 2.3.1.16, 2.3.1.9
   CoA + acetoacetyl-CoA(4-) <=> 2 acetyl-CoA(4-)  (intracellular)
   Genes: PY01991

2. R07603, EC 1.2.4.4
   2 H(+) + (S)-3-methyl-2-oxovalerate + Thiamine diphosphate <=> CO(2) + 2-Methyl-1-hydroxybutyl-TPP  (intracellular)
   Genes: PY03843 or PY05086 or PY00503 or PY00573 or PY04793

3. R07604, EC 1.2.4.4
   H(+) + [Dihydrolipoyllysine-residue (2-methylpropanoyl)transferase] S-(2-methylbutanoyl)dihydrolipoyllysine + Thiamine diphosphate <=> 2-Methyl-1-hydroxybutyl-TPP + Enzyme N6-(lipoyl)lysine  (intracellular)
   Genes: PY03843 or PY05086 or PY00503 or PY00573 or PY04793

4. enzyme N6-(dihydrolipoyl)lysine:NAD+ oxidoreductase, EC 1.8.1.4
   H(+) + NADH(2-) + Enzyme N6-(lipoyl)lysine <=> dihydrolipoylprotein + NAD(+)  (intracellular)
   Genes: PY00573 or PY04793 or PY02421 or PY00503 or PY03843 or PY05086 or PY00819 or PY04573 or PY07062

5. (S)-2-methylbutanoyl-CoA:enzyme N6-(dihydrolipoyl)lysine S-(2-methylbutanoyl)transferase, EC 2.3.1.168
   dihydrolipoylprotein + 2-methylbutanoyl-CoA <=> CoA + [Dihydrolipoyllysine-residue (2-methylpropanoyl)transferase] S-(2-methylbutanoyl)dihydrolipoyllysine  (intracellular)
   Genes: PY00503 or PY00573 or PY03843 or PY04793 or PY05086

6. 2-methylpropanoyl-CoA:enzyme N6-(dihydrolipoyl)lysine S-(2-methylpropanoyl)transferase, EC 2.3.1.168
   dihydrolipoylprotein + isobutyryl-CoA <=> CoA + [Dihydrolipoyllysine-residue (2-methylpropanoyl)transferase] S-(2-methylpropanoyl)dihydrolipoyllysine  (intracellular)
   Genes: PY00503

7. R07600, EC 1.2.4.4
   H(+) + [Dihydrolipoyllysine-residue (2-methylpropanoyl)transferase] S-(2-methylpropanoyl)dihydrolipoyllysine + Thiamine diphosphate <=> 2-Methyl-1-hydroxypropyl-TPP + Enzyme N6-(lipoyl)lysine  (intracellular)
   Genes: PY03843 or PY05086

8. R07599, EC 1.2.4.4
   2 H(+) + 3-methyl-2-oxobutanoate + Thiamine diphosphate <=> CO(2) + 2-Methyl-1-hydroxypropyl-TPP  (intracellular)
   Genes: PY03843 or PY05086

9. R07601, EC 1.2.4.4
   2 H(+) + 4-methyl-2-oxopentanoate + Thiamine diphosphate <=> CO(2) + 3-Methyl-1-hydroxybutyl-TPP  (intracellular)
   Genes: PY03843 or PY05086

10. R07602, EC 1.2.4.4
   H(+) + [Dihydrolipoyllysine-residue (2-methylpropanoyl)transferase] S-(3-methylbutanoyl)dihydrolipoyllysine + Thiamine diphosphate <=> 3-Methyl-1-hydroxybutyl-TPP + Enzyme N6-(lipoyl)lysine  (intracellular)
   Genes: PY03843 or PY05086

11. 3-methylbutanoyl-CoA:enzyme N6-(dihydrolipoyl)lysine S-(3-methylbutanoyl)transferase, EC 2.3.1.168
   dihydrolipoylprotein + isovaleryl-CoA <=> CoA + [Dihydrolipoyllysine-residue (2-methylpropanoyl)transferase] S-(3-methylbutanoyl)dihydrolipoyllysine  (intracellular)
   Genes: PY00503

12. (S)-3-Hydroxyisobutyryl-CoA hydrolase, EC 3.1.2.4
   H2O + (S)-3-hydroxyisobutyryl-CoA <=> H(+) + CoA + 3-hydroxy-2-isobutyrate  (intracellular)
   Genes: PY02220

Genes: PY00573, PY04793, PY02421, PY00503, PY03843, PY05086, PY00819, PY04573, PY07062, PY01991, PY02220